# Riboflavin metabolism - Kushneria phosphatilytica
KEGG pathway kuy00740
Organism: Kushneria phosphatilytica (Prokaryotes > Bacteria > other Gammaproteobacteria > Kushneria)
The steps and any description are KEGG's general ones. This genome's genes are matched to them by orthology.
Class: Metabolism > Metabolism of cofactors and vitamins

Riboflavin biosynthesis, plants and bacteria, GTP => riboflavin/FMN/FAD (module M00125, complete in this genome)
(1) GTP => 2,5-Diamino-6-(5-phospho-D-ribosylamino)pyrimidin-4(3H)-one. GTP + 4 H2O <=> Formate + 2,5-Diamino-6-(5-phospho-D-ribosylamino)pyrimidin-4(3H)-one + 2 Orthophosphate (R00425, EC 3.5.4.25). Catalysed by GTP cyclohydrolase II: ribA (FY550_00360), ribA (FY550_09535); 3,4-dihydroxy 2-butanone 4-phosphate synthase / GTP cyclohydrolase II: FY550_11935.
(2) 2,5-Diamino-6-(5-phospho-D-ribosylamino)pyrimidin-4(3H)-one => 5-Amino-6-(5'-phosphoribosylamino)uracil. 2,5-Diamino-6-(5-phospho-D-ribosylamino)pyrimidin-4(3H)-one + H2O <=> 5-Amino-6-(5'-phosphoribosylamino)uracil + Ammonia (R03459, EC 3.5.4.26). Catalysed by diaminohydroxyphosphoribosylaminopyrimidine deaminase / 5-amino-6-(5-phosphoribosylamino)uracil reductase: FY550_09530, ribD (FY550_11940).
(3) 5-Amino-6-(5'-phosphoribosylamino)uracil => 5-Amino-6-(5'-phospho-D-ribitylamino)uracil. 5-Amino-6-(5'-phospho-D-ribitylamino)uracil + NADP+ <=> 5-Amino-6-(5'-phosphoribosylamino)uracil + NADPH + H+ (R03458, EC 1.1.1.193). Catalysed by diaminohydroxyphosphoribosylaminopyrimidine deaminase / 5-amino-6-(5-phosphoribosylamino)uracil reductase: FY550_09530, ribD.
(4) 5-Amino-6-(5'-phospho-D-ribitylamino)uracil => 5-Amino-6-(1-D-ribitylamino)uracil. 5-Amino-6-(5'-phospho-D-ribitylamino)uracil + H2O <=> 5-Amino-6-(1-D-ribitylamino)uracil + Orthophosphate (R07280, EC 3.1.3.104). Catalysed by FMN hydrolase / 5-amino-6-(5-phospho-D-ribitylamino)uracil phosphatase: FY550_00720.
(5) New starting compound: D-Ribulose 5-phosphate => L-3,4-Dihydroxybutan-2-one 4-phosphate. D-Ribulose 5-phosphate <=> L-3,4-Dihydroxybutan-2-one 4-phosphate + Formate (R07281, EC 4.1.99.12). Catalysed by 3,4-dihydroxy 2-butanone 4-phosphate synthase / GTP cyclohydrolase II: FY550_11935.
(6) 5-Amino-6-(1-D-ribitylamino)uracil + L-3,4-Dihydroxybutan-2-one 4-phosphate => 6,7-Dimethyl-8-(D-ribityl)lumazine. 5-Amino-6-(1-D-ribitylamino)uracil + L-3,4-Dihydroxybutan-2-one 4-phosphate <=> 6,7-Dimethyl-8-(D-ribityl)lumazine + 2 H2O + Orthophosphate (R04457, EC 2.5.1.78). Catalysed by 6,7-dimethyl-8-ribityllumazine synthase: ribE (FY550_11930).
(7) 6,7-Dimethyl-8-(D-ribityl)lumazine => Riboflavin. 2 6,7-Dimethyl-8-(D-ribityl)lumazine <=> Riboflavin + 5-Amino-6-(1-D-ribitylamino)uracil (R00066, EC 2.5.1.9). Catalysed by riboflavin synthase: FY550_09020.
(8) Riboflavin => FMN. ATP + Riboflavin <=> ADP + FMN (R00549, EC 2.7.1.26). Catalysed by riboflavin kinase / FMN adenylyltransferase: ribF (FY550_13740).
(9) FMN => FAD. ATP + FMN <=> Diphosphate + FAD (R00161, EC 2.7.7.2). Catalysed by riboflavin kinase / FMN adenylyltransferase: ribF.

Further reactions
FMN => Riboflavin. FMN + H2O <=> Riboflavin + Orthophosphate (R00548, EC 3.1.3.102). Catalysed by FMN hydrolase / 5-amino-6-(5-phospho-D-ribitylamino)uracil phosphatase: FY550_00720.
Reduced FMN => Dimethylbenzimidazole. Reduced FMN + Oxygen <=> Dimethylbenzimidazole + D-Erythrose 4-phosphate + H2O (R09083, EC 1.13.11.79). Catalysed by 5,6-dimethylbenzimidazole synthase: bluB (FY550_07875).
Dimethylallyl phosphate + Reduced FMN => Prenylated FMNH2. Dimethylallyl phosphate + Reduced FMN <=> Prenylated FMNH2 + Orthophosphate (R11225, EC 2.5.1.129). Catalysed by flavin prenyltransferase: FY550_15890.
Dimethylallyl diphosphate => Dimethylallyl phosphate. Dimethylallyl diphosphate + H2O <=> Dimethylallyl phosphate + Orthophosphate (R12896, EC 3.6.1.-). Catalysed by ADP-ribose diphosphatase: FY550_11365.
Prenol => Dimethylallyl phosphate. Prenol + ATP <=> Dimethylallyl phosphate + ADP (R12897, EC 2.7.1.-). Catalysed by hydroxyethylthiazole kinase: thiM (FY550_16285).

Compounds on the reference map, across all species
FAD; GTP; FMN; D-Ribulose 5-phosphate; Dimethylallyl diphosphate; Riboflavin; Ribitol; Reduced riboflavin; 5-Amino-6-(5'-phosphoribosylamino)uracil; 2,5-Diamino-6-(5-phospho-D-ribosylamino)pyrimidin-4(3H)-one; FADH2; Prenol; Lumichrome; Reduced FMN; Dimethylbenzimidazole; 6,7-Dimethyl-8-(D-ribityl)lumazine; 5-Amino-6-(5'-phospho-D-ribitylamino)uracil; 5-Amino-6-(1-D-ribitylamino)uracil; 7-Hydroxy-6-methyl-8-ribityllumazine; L-3,4-Dihydroxybutan-2-one 4-phosphate; 2-Amino-5-formylamino-6-(5-phospho-D-ribosylamino)pyrimidin-4(3H)-one; 2,5-Diamino-6-(5-phospho-D-ribitylamino)pyrimidin-4(3H)-one; Dimethylallyl phosphate; Prenylated FMNH2

Modules complete in this genome
Riboflavin biosynthesis, plants and bacteria, GTP => riboflavin/FMN/FAD (M00125)

Related pathways
Pentose phosphate pathway; Pentose and glucuronate interconversions; Purine metabolism; Porphyrin metabolism; Terpenoid backbone biosynthesis
